Anaplerotic Reactions in Streptomyces canus DSM 40275
Subsystem of EMBL GEMs Streptomyces canus DSM 40275, a genome-scale metabolic model of Streptomyces canus DSM 40275. It holds 7 reactions and 8 genes.
The model file names no subsystems; reactions are grouped by the subsystem or pathway that their identifiers have in BiGG, VMH, KEGG or MetaCyc, so a group may be only a fragment of its pathway.

1. Malate synthase, EC 2.3.3.9
   Acetyl-CoA + Glyoxylate + H2O => Coenzyme A + H+ + L-Malate  (cytosol)
   Genes: WP_062036669.1

2. Malic enzyme (NAD), EC 1.1.1.39
   L-Malate + Nicotinamide adenine dinucleotide => CO2 + Nicotinamide adenine dinucleotide - reduced + Pyruvate  (cytosol)
   Genes: WP_062046157.1 or WP_062048738.1

3. Malic enzyme (NADP), EC 1.1.1.40
   L-Malate + Nicotinamide adenine dinucleotide phosphate => CO2 + Nicotinamide adenine dinucleotide phosphate - reduced + Pyruvate  (cytosol)
   Genes: WP_062046157.1 or WP_062050843.1

4. Inorganic diphosphatase, EC 3.6.1.1
   H2O + Diphosphate => H+ + 2 Phosphate  (cytosol)
   Genes: WP_059209164.1 or WP_062044016.1

5. Inorganic triphosphatase, EC 3.6.1.25
   H2O + Inorganic triphosphate => H+ + Phosphate + Diphosphate  (cytosol)
   Genes: WP_062044016.1

6. Phosphoenolpyruvate carboxylase, EC 4.1.1.31
   CO2 + H2O + Phosphoenolpyruvate => H+ + Oxaloacetate + Phosphate  (cytosol)
   Genes: WP_062044120.1

7. Phosphoenolpyruvate carboxykinase, EC 4.1.1.49
   ATP + Oxaloacetate => ADP + CO2 + Phosphoenolpyruvate  (cytosol)
   Genes: WP_062045955.1